Tricarboxylic acid cycle in Micromonospora sagamiensis

Class: Carbohydrate metabolism. Proteins placed by automatic annotation (unreviewed entries).

Sub-pathway: (S)-malate from fumarate
Step 1 of 1: fumarate hydratase (EC 4.2.1.2). Genes: fumC (JD81_00268, A0A562W9K7)
  (S)-malate = fumarate + H2O [RHEA:12460]

Sub-pathway: isocitrate from oxaloacetate
Step 1 of 2: citrate synthase (unknown stereospecificity) (EC 2.3.3.16); citrate (Si)-synthase (EC 2.3.3.1). Genes: JD81_03395 (A0A562WK01)
  oxaloacetate + acetyl-CoA + H2O = citrate + CoA + H(+) [RHEA:16845]
Step 2 of 2: aconitate hydratase (EC 4.2.1.3). Genes: JD81_01861 (A0A562WEQ3)
  citrate = D-threo-isocitrate [RHEA:10336]

Sub-pathway: succinyl-CoA from 2-oxoglutarate (dehydrogenase route)
Step 1 of 1: dihydrolipoyllysine-residue succinyltransferase (EC 2.3.1.61); oxoglutarate dehydrogenase (succinyl-transferring) (EC 1.2.4.2). Genes: JD81_00857 (A0A562WB53)
  N(6)-[(R)-dihydrolipoyl]-L-lysyl-[protein] + succinyl-CoA = N(6)-[(R)-S(8)-succinyldihydrolipoyl]-L-lysyl-[protein] + CoA [RHEA:15213]
  N(6)-[(R)-lipoyl]-L-lysyl-[protein] + 2-oxoglutarate + H(+) = N(6)-[(R)-S(8)-succinyldihydrolipoyl]-L-lysyl-[protein] + CO2 [RHEA:12188]

Sub-pathway: succinate from succinyl-CoA (ligase route)
Step 1 of 1: succinate--CoA ligase (ADP-forming) (EC 6.2.1.5); succinate--CoA ligase (GDP-forming) (EC 6.2.1.4). Genes: sucD (JD81_00680, A0A562WA77), sucC (JD81_00679, A0A562WAE1)
  succinate + ATP + CoA = succinyl-CoA + ADP + phosphate [RHEA:17661]
  GTP + succinate + CoA = succinyl-CoA + GDP + phosphate [RHEA:22120]

Not placed at a step:
Other members. Genes: JD81_05160 (A0A562WN90)
